Organism: Actinacidiphila paucisporea. Proteins placed by automatic annotation (unreviewed entries).

Sub-pathway: cob(II)yrinate a,c-diamide from precorrin-2 (aerobic route)
Step 9 of 10: hydrogenobyrinic acid a,c-diamide synthase (glutamine-hydrolyzing) (EC 6.3.5.9). Genes: cobB (SAMN05216499_10666, A0A1M7DG61)
  hydrogenobyrinate + 2 L-glutamine + 2 ATP + 2 H2O = hydrogenobyrinate a,c-diamide + 2 L-glutamate + 2 ADP + 2 phosphate + 2 H(+) [RHEA:12544]

Sub-pathway: adenosylcobalamin from cob(II)yrinate a,c-diamide
Step 2 of 7: corrinoid adenosyltransferase (EC 2.5.1.17). Genes: SAMN05216499_14334 (A0A1M7QUV5)
  2 cob(II)alamin + reduced [electron-transfer flavoprotein] + 2 ATP = 2 adenosylcob(III)alamin + 2 triphosphate + oxidized [electron-transfer flavoprotein] + 3 H(+) [RHEA:28671]
  2 cob(II)yrinate a,c diamide + reduced [electron-transfer flavoprotein] + 2 ATP = 2 adenosylcob(III)yrinate a,c-diamide + 2 triphosphate + oxidized [electron-transfer flavoprotein] + 3 H(+) [RHEA:11528]
Step 5 of 7: adenosylcobinamide-phosphate guanylyltransferase (EC 2.7.7.62); adenosylcobinamide kinase (EC 2.7.1.156). Genes: SAMN05216499_106302 (A0A1M7E5Y4)
  adenosylcob(III)inamide phosphate + GTP + H(+) = adenosylcob(III)inamide-GDP + diphosphate [RHEA:22712]
  adenosylcob(III)inamide + GTP = adenosylcob(III)inamide phosphate + GDP + H(+) [RHEA:15765]
  adenosylcob(III)inamide + ATP = adenosylcob(III)inamide phosphate + ADP + H(+) [RHEA:15769]
Step 7 of 7: adenosylcobinamide-GDP ribazoletransferase (EC 2.7.8.26). Genes: cobS (SAMN05216499_106306, A0A1M7E7B5)
  alpha-ribazole 5'-phosphate + adenosylcob(III)inamide-GDP = adenosylcob(III)alamin 5'-phosphate + GMP + H(+) [RHEA:23560]
  alpha-ribazole + adenosylcob(III)inamide-GDP = adenosylcob(III)alamin + GMP + H(+) [RHEA:16049]

Not placed at a step:
Other members. Genes: cobQ (SAMN05216499_10660, A0A1M7DFF8), cobD (SAMN05216499_10659, A0A1M7DFJ4), SAMN05216499_10670 (A0A1M7DGL9), SAMN05216499_10671 (A0A1M7DGX8), SAMN05216499_10667 (A0A1M7DHA3), SAMN05216499_10669 (A0A1M7DHI6), SAMN05216499_111163 (A0A1M7J8K7), SAMN05216499_12898 (A0A1M7Q3T6)

Pathway: adenosylcobalamin biosynthesis (cofactor biosynthesis) in Actinacidiphila paucisporea.
